Tricarboxylic acid cycle in Allostella humosa

Class: Carbohydrate metabolism. Proteins placed by automatic annotation (unreviewed entries).

Sub-pathway: isocitrate from oxaloacetate
Step 1 of 2: citrate synthase (unknown stereospecificity) (EC 2.3.3.16); citrate (Si)-synthase (EC 2.3.3.1). Genes: EDC65_0824 (A0A3N1M732), EDC65_2197 (A0A3N1MCC4)
  oxaloacetate + acetyl-CoA + H2O = citrate + CoA + H(+) [RHEA:16845]
Step 2 of 2: aconitate hydratase (EC 4.2.1.3); 2-methylisocitrate dehydratase (EC 4.2.1.99). Genes: EDC65_2544 (A0A3N1LIM8)
  citrate = D-threo-isocitrate [RHEA:10336]
  (2S,3R)-3-hydroxybutane-1,2,3-tricarboxylate = 2-methyl-cis-aconitate + H2O [RHEA:17941]

Sub-pathway: succinate from succinyl-CoA (ligase route)
Step 1 of 1: succinate--CoA ligase (ADP-forming) (EC 6.2.1.5); succinate--CoA ligase (GDP-forming) (EC 6.2.1.4). Genes: sucD (EDC65_3998, A0A3N1KRV7)
  succinate + ATP + CoA = succinyl-CoA + ADP + phosphate [RHEA:17661]
  GTP + succinate + CoA = succinyl-CoA + GDP + phosphate [RHEA:22120]
Step 1 of 1: succinate--CoA ligase (ADP-forming) (EC 6.2.1.5); succinate--CoA ligase (GDP-forming) (EC 6.2.1.4); malate--CoA ligase (EC 6.2.1.9). Genes: sucC (EDC65_3999, A0A3N1KXQ2)
  succinate + ATP + CoA = succinyl-CoA + ADP + phosphate [RHEA:17661]
  GTP + succinate + CoA = succinyl-CoA + GDP + phosphate [RHEA:22120]
  (S)-malate + ATP + CoA = (S)-malyl-CoA + ADP + phosphate [RHEA:26193]

Sub-pathway: fumarate from succinate (eukaryal route)
Step 1 of 1: succinate dehydrogenase (EC 1.3.5.1). Genes: EDC65_3121 (A0A3N1LLF5), EDC65_3120 (A0A3N1LPY2)
  a quinone + succinate = fumarate + a quinol [RHEA:40523]

Sub-pathway: (S)-malate from fumarate
Step 1 of 1: fumarate hydratase (EC 4.2.1.2). Genes: fumC (EDC65_4326, A0A3N1KWT3)
  (S)-malate = fumarate + H2O [RHEA:12460]

Not placed at a step:
Other members. Genes: EDC65_3122 (A0A3N1LI99), EDC65_2198 (A0A3N1M9Q4)
